Organism: Marinomonas communis. Proteins placed by automatic annotation (unreviewed entries).

Member: glycerol-3-phosphate dehydrogenase [NAD(P)(+)] (EC 1.1.1.94); glycerol-3-phosphate dehydrogenase (NAD(+)) (EC 1.1.1.8). Genes: gpsA (C8D85_0416, A0A4R6X7L7)
  sn-glycerol 3-phosphate + NAD(+) = dihydroxyacetone phosphate + NADH + H(+) [RHEA:11092]
  sn-glycerol 3-phosphate + NADP(+) = dihydroxyacetone phosphate + NADPH + H(+) [RHEA:11096]

Pathway: glycerophospholipid metabolism (membrane lipid metabolism) in Marinomonas communis.
